IMP biosynthesis via de novo pathway in Sipha flava

Class: Purine metabolism. Proteins placed by automatic annotation (unreviewed entries).

Sub-pathway: 5-amino-1-(5-phospho-D-ribosyl)imidazole from N(2)-formyl-N(1)-(5-phospho-D-ribosyl)glycinamide
Step 2 of 2: phosphoribosylformylglycinamidine cyclo-ligase (EC 6.3.3.1); phosphoribosylamine--glycine ligase (EC 6.3.4.13); phosphoribosylglycinamide formyltransferase 1 (EC 2.1.2.2). Genes: LOC112689487 (A0A8B8G8S0)
  2-formamido-N(1)-(5-O-phospho-beta-D-ribosyl)acetamidine + ATP = 5-amino-1-(5-phospho-beta-D-ribosyl)imidazole + ADP + phosphate + H(+) [RHEA:23032]
  5-phospho-beta-D-ribosylamine + glycine + ATP = N(1)-(5-phospho-beta-D-ribosyl)glycinamide + ADP + phosphate + H(+) [RHEA:17453]
  N(1)-(5-phospho-beta-D-ribosyl)glycinamide + (6R)-10-formyltetrahydrofolate = N(2)-formyl-N(1)-(5-phospho-beta-D-ribosyl)glycinamide + (6S)-5,6,7,8-tetrahydrofolate + H(+) [RHEA:15053]

Sub-pathway: 5-amino-1-(5-phospho-D-ribosyl)imidazole-4-carboxamide from 5-amino-1-(5-phospho-D-ribosyl)imidazole-4-carboxylate
Step 2 of 2: adenylosuccinate lyase (EC 4.3.2.2). Genes: LOC112682474 (A0A8B8FEH8)
  N(6)-(1,2-dicarboxyethyl)-AMP = fumarate + AMP [RHEA:16853]
  (2S)-2-[5-amino-1-(5-phospho-beta-D-ribosyl)imidazole-4-carboxamido]succinate = 5-amino-1-(5-phospho-beta-D-ribosyl)imidazole-4-carboxamide + fumarate [RHEA:23920]
Step 2 of 2: adenylosuccinate lyase (EC 4.3.2.2). Genes: LOC112682474 (A0A2S2R645)
  (2S)-2-[5-amino-1-(5-phospho-beta-D-ribosyl)imidazole-4-carboxamido]succinate = 5-amino-1-(5-phospho-beta-D-ribosyl)imidazole-4-carboxamide + fumarate [RHEA:23920]
  N(6)-(1,2-dicarboxyethyl)-AMP = fumarate + AMP [RHEA:16853]

Sub-pathway: IMP from 5-formamido-1-(5-phospho-D-ribosyl)imidazole-4-carboxamide
Step 1 of 1: IMP cyclohydrolase (EC 3.5.4.10); phosphoribosylaminoimidazolecarboxamide formyltransferase (EC 2.1.2.3). Genes: LOC112689233 (A0A2S2R2C7)
  IMP + H2O = 5-formamido-1-(5-phospho-D-ribosyl)imidazole-4-carboxamide [RHEA:18445]
  (6R)-10-formyltetrahydrofolate + 5-amino-1-(5-phospho-beta-D-ribosyl)imidazole-4-carboxamide = 5-formamido-1-(5-phospho-D-ribosyl)imidazole-4-carboxamide + (6S)-5,6,7,8-tetrahydrofolate [RHEA:22192]
  10-formyldihydrofolate + 5-amino-1-(5-phospho-beta-D-ribosyl)imidazole-4-carboxamide = 5-formamido-1-(5-phospho-D-ribosyl)imidazole-4-carboxamide + 7,8-dihydrofolate [RHEA:59144]

Sub-pathway: N(1)-(5-phospho-D-ribosyl)glycinamide from 5-phospho-alpha-D-ribose 1-diphosphate
Step 1 of 2: amidophosphoribosyltransferase (EC 2.4.2.14). Genes: LOC112685472 (A0A8B8FQD9)
  5-phospho-beta-D-ribosylamine + L-glutamate + diphosphate = 5-phospho-alpha-D-ribose 1-diphosphate + L-glutamine + H2O [RHEA:14905]

Not placed at a step:
Other members. Genes: LOC112694583 (A0A2S2QHF8), LOC112685474 (A0A8B8FRQ3)
